Organism: Chelonia mydas. Proteins placed by automatic annotation (unreviewed entries).

Sub-pathway: acetoacetate and fumarate from L-phenylalanine
Step 2 of 6: tyrosine transaminase (EC 2.6.1.5); aromatic-amino-acid transaminase (EC 2.6.1.57). Genes: UY3_09492 (M7BMW3)
  L-tyrosine + 2-oxoglutarate = 3-(4-hydroxyphenyl)pyruvate + L-glutamate [RHEA:15093]
Step 4 of 6: homogentisate 1,2-dioxygenase (EC 1.13.11.5). Genes: UY3_09174 (M7BNP2)
  homogentisate + O2 = 4-maleylacetoacetate + H(+) [RHEA:15449]
Step 5 of 6: maleylacetoacetate isomerase (EC 5.2.1.2). Genes: UY3_15596 (M7B5B6)
  4-maleylacetoacetate = 4-fumarylacetoacetate [RHEA:14817]
Step 6 of 6: fumarylacetoacetase (EC 3.7.1.2). Genes: UY3_13759 (M7AWQ1)
  4-fumarylacetoacetate + H2O = acetoacetate + fumarate + H(+) [RHEA:10244]

Pathway: L-phenylalanine degradation (amino-acid degradation) in Chelonia mydas.
